A KEGG organism pathway
Organism: Phasianus colchicus (Ring-necked pheasant) (Eukaryotes > Animals > Birds > Galliformes)
The steps and any description are KEGG's general ones. This genome's genes are matched to them by orthology.

## Reaction sequence 1
1) 3-Phospho-D-glycerate <=> 3-Phosphonooxypyruvate. 3-Phospho-D-glycerate + NAD+ <=> 3-Phosphonooxypyruvate + NADH + H+ (R01513, EC 1.1.1.95). Catalysed by D-3-phosphoglycerate dehydrogenase / 2-oxoglutarate reductase: PHGDH (116230519).
2) 3-Phosphonooxypyruvate <=> O-Phospho-L-serine. O-Phospho-L-serine + 2-Oxoglutarate <=> 3-Phosphonooxypyruvate + L-Glutamate (R04173, EC 2.6.1.52). Catalysed by phosphoserine aminotransferase: PSAT1 (116234659).
3) O-Phospho-L-serine => L-Serine. O-Phospho-L-serine + H2O <=> L-Serine + Orthophosphate (R00582, EC 3.1.3.3). Catalysed by phosphoserine phosphatase: PSPH (116228120).

## Reaction sequence 2
1) Choline => Betaine aldehyde. Choline + Acceptor <=> Betaine aldehyde + Reduced acceptor (R01025, EC 1.1.99.1). Catalysed by choline dehydrogenase: CHDH (116239632).
2) Betaine aldehyde => Betaine. Betaine aldehyde + NAD+ + H2O <=> Betaine + NADH + 2 H+ (R02565, EC 1.2.1.8). Catalysed by aldehyde dehydrogenase family 7 member A1: ALDH7A1 (116226072). Alternatively: Betaine aldehyde + NADP+ + H2O <=> Betaine + NADPH + 2 H+ (R02566, EC 1.2.1.8). Catalysed by aldehyde dehydrogenase family 7 member A1: ALDH7A1.

## Reaction sequence 3
1) Glycine + Lipoylprotein <=> [Protein]-S8-aminomethyldihydrolipoyllysine + CO2 (R03425, EC 1.4.4.2). Catalysed by glycine cleavage system P protein (glycine dehydrogenase): GLDC (116237174).
2) [Protein]-S8-aminomethyldihydrolipoyllysine + Tetrahydrofolate <=> Dihydrolipoylprotein + 5,10-Methylenetetrahydrofolate + Ammonia (R04125, EC 2.1.2.10). Catalysed by glycine cleavage system T protein (aminomethyltransferase): AMT (116241088).
3) Dihydrolipoylprotein => Lipoylprotein. Dihydrolipoylprotein + NAD+ <=> Lipoylprotein + NADH + H+ (R03815, EC 1.8.1.4). Catalysed by dihydrolipoyl dehydrogenase: DLD (116233064).
4) From the substrate of step 2: Glycine + Tetrahydrofolate => Ammonia + 5,10-Methylenetetrahydrofolate. Glycine + Tetrahydrofolate + NAD+ <=> 5,10-Methylenetetrahydrofolate + Ammonia + CO2 + NADH + H+ (R01221, EC 1.4.1.27). Catalysed by glycine cleavage system P protein (glycine dehydrogenase): GLDC; dihydrolipoyl dehydrogenase: DLD; glycine cleavage system T protein (aminomethyltransferase): AMT; glycine cleavage system H protein: GCSH (116243653).

## Reaction sequence 4
1) Betaine => N,N-Dimethylglycine. Betaine + L-Homocysteine <=> N,N-Dimethylglycine + L-Methionine (R02821, EC 2.1.1.5). Catalysed by betaine-homocysteine S-methyltransferase: 116239911.
2) N,N-Dimethylglycine => Sarcosine. N,N-Dimethylglycine + Tetrahydrofolate + Electron-transferring flavoprotein <=> Sarcosine + 5,10-Methylenetetrahydrofolate + Reduced electron-transferring flavoprotein (R01565, EC 1.5.8.4). Catalysed by dimethylglycine dehydrogenase: DMGDH (116239924).
3) Sarcosine => Glycine. Sarcosine + Tetrahydrofolate + Electron-transferring flavoprotein <=> Glycine + 5,10-Methylenetetrahydrofolate + Reduced electron-transferring flavoprotein (R00611, EC 1.5.8.3). Catalysed by sarcosine dehydrogenase: SARDH (116234304).

## Reaction sequence 5
1) L-Serine + L-Homocysteine => L-Cystathionine. L-Serine + L-Homocysteine <=> L-Cystathionine + H2O (R01290, EC 4.2.1.22). Catalysed by cystathionine beta-synthase: 116229833, CBS (116229886).
2) L-Cystathionine <=> L-Cysteine. L-Cystathionine + H2O <=> L-Cysteine + Ammonia + 2-Oxobutanoate (R01001, EC 4.4.1.1). Catalysed by cystathionine gamma-lyase: CTH (116235878).

## Reaction sequence 6 (genes listed for only part of it)
1) Betaine => N,N-Dimethylglycine. Reaction R13016. No gene is listed for this step.
2) N,N-Dimethylglycine => Sarcosine. Reaction R01565 (DMGDH), as in step 2 of reaction sequence 4.
3) Sarcosine => Glycine. Sarcosine + H2O + Oxygen <=> Glycine + Formaldehyde + Hydrogen peroxide (R00610, EC 1.5.3.1). Catalysed by sarcosine oxidase / L-pipecolate oxidase: PIPOX (116228047).
4) Glycine <=> L-Serine. 5,10-Methylenetetrahydrofolate + Glycine + H2O <=> Tetrahydrofolate + L-Serine (R00945, EC 2.1.2.1). Catalysed by glycine hydroxymethyltransferase: SHMT1 (116237556), SHMT2 (116239830).
5) L-Serine => Pyruvate. L-Serine <=> Pyruvate + Ammonia (R00220, EC 4.3.1.17, 4.3.1.19). Catalysed by threonine dehydratase: 116234791; L-serine/L-threonine ammonia-lyase: SDSL (116228327).

## Further reactions
- L-Threonine <=> Glycine. L-Threonine <=> Glycine + Acetaldehyde (R00751, EC 4.1.2.48). Catalysed by threonine aldolase: 116232544.
- Glycine => Glyoxylate. Glycine + H2O + Oxygen <=> Glyoxylate + Ammonia + Hydrogen peroxide (R00366, EC 1.4.3.3). Catalysed by D-amino-acid oxidase: DAO (116228552).
- Glycine <=> Sarcosine. S-Adenosyl-L-methionine + Glycine <=> S-Adenosyl-L-homocysteine + Sarcosine (R00367, EC 2.1.1.20). Catalysed by glycine N-methyltransferase: GNMT (116231565).
- Glycine <=> L-2-Amino-3-oxobutanoic acid. Acetyl-CoA + Glycine <=> CoA + L-2-Amino-3-oxobutanoic acid (R00371, EC 2.3.1.29). Catalysed by glycine C-acetyltransferase: GCAT (116233235).
- Aminoacetone => Methylglyoxal. Aminoacetone + H2O + Oxygen <=> Methylglyoxal + Ammonia + Hydrogen peroxide (R02529, EC 1.4.3.21, 1.4.3.4). Catalysed by monoamine oxidase: 116229859, MAOB (116229860); primary-amine oxidase: AOC3 (116233574), 116233589.
- Glycine <=> Glyoxylate. Glycine + 2-Oxoglutarate <=> Glyoxylate + L-Glutamate (R00372, EC 2.6.1.44). Catalysed by alanine-glyoxylate transaminase / (R)-3-amino-2-methylpropionate-pyruvate transaminase: AGXT2 (116238630); alanine-glyoxylate transaminase / serine-glyoxylate transaminase / serine-pyruvate transaminase: AGXT (116230986).
- Glycine => Guanidinoacetate. L-Arginine + Glycine <=> L-Ornithine + Guanidinoacetate (R00565, EC 2.1.4.1). Catalysed by glycine amidinotransferase: GATM (116225338).
- Glycine => 5-Aminolevulinate. Succinyl-CoA + Glycine <=> 5-Aminolevulinate + CoA + CO2 (R00830, EC 2.3.1.37). Catalysed by 5-aminolevulinate synthase: ALAS1 (116241056).
- Glycine <=> L-Allothreonine. L-Allothreonine <=> Glycine + Acetaldehyde (R06171, EC 4.1.2.48). Catalysed by threonine aldolase: 116232544.
- L-Threonine => 2-Oxobutanoate. L-Threonine <=> 2-Oxobutanoate + Ammonia (R00996, EC 4.3.1.19). Catalysed by threonine dehydratase: 116234791; L-serine/L-threonine ammonia-lyase: SDSL.
- L-Threonine => L-2-Amino-3-oxobutanoic acid. L-Threonine + NAD+ <=> L-2-Amino-3-oxobutanoic acid + NADH + H+ (R01465, EC 1.1.1.103). Catalysed by threonine 3-dehydrogenase: 116235591.
- L-Serine <=> Hydroxypyruvate. L-Serine + Pyruvate <=> Hydroxypyruvate + L-Alanine (R00585, EC 2.6.1.51). Catalysed by alanine-glyoxylate transaminase / serine-glyoxylate transaminase / serine-pyruvate transaminase: AGXT.
- L-Serine <=> Glycine. L-Serine + Glyoxylate <=> Hydroxypyruvate + Glycine (R00588, EC 2.6.1.45). Catalysed by alanine-glyoxylate transaminase / serine-glyoxylate transaminase / serine-pyruvate transaminase: AGXT.
- L-Serine <=> D-Serine (R00589, EC 5.1.1.18). Catalysed by serine racemase: SRR (116228072).
- D-Serine <=> Pyruvate. D-Serine <=> Pyruvate + Ammonia (R00221, EC 4.3.1.18). Catalysed by D-serine ammonia-lyase: 116238297.
- L-Serine => L-Cysteine. L-Serine + Hydrogen sulfide <=> L-Cysteine + H2O (R00891, EC 4.2.1.22). Catalysed by cystathionine beta-synthase: 116229833, CBS.
- D-Glycerate <=> Hydroxypyruvate. D-Glycerate + NAD+ <=> Hydroxypyruvate + NADH + H+ (R01388, EC 1.1.1.81). Catalysed by glyoxylate/hydroxypyruvate reductase: GRHPR (116239461).
- D-Glycerate <=> Hydroxypyruvate. D-Glycerate + NADP+ <=> Hydroxypyruvate + NADPH + H+ (R01392, EC 1.1.1.79, 1.1.1.81). Catalysed by glyoxylate/hydroxypyruvate reductase: GRHPR.
- D-Glycerate => 2-Phospho-D-glycerate. D-Glycerate + ATP <=> 2-Phospho-D-glycerate + ADP (R08572, EC 2.7.1.165). Catalysed by glycerate 2-kinase: GLYCTK (116241057).
- 2-Phospho-D-glycerate <=> 3-Phospho-D-glycerate (R01518, EC 5.4.2.11). Catalysed by 2,3-bisphosphoglycerate-dependent phosphoglycerate mutase: PGAM1 (116231709); bisphosphoglycerate/phosphoglycerate mutase: BPGM (116226884).

This pathway is Glycine, serine and threonine metabolism - Phasianus colchicus (Ring-necked pheasant).
KEGG pathway pcoc00260
Class: Metabolism > Amino acid metabolism

## Modules complete in this genome
- Serine biosynthesis, glycerate-3P => serine (M00020)
- Cysteine biosynthesis, homocysteine + serine => cysteine (M00338)
- Betaine biosynthesis, choline => betaine (M00555)
- Glycine cleavage system (M00621)
- Betaine metabolism, animals, betaine => glycine (M00974)
